Organism: Pipistrellus kuhlii. Proteins placed by automatic annotation (unreviewed entries).

Sub-pathway: xanthine from guanine
Step 1 of 1: guanine deaminase (EC 3.5.4.3). Genes: mPipKuh1_005469 (A0A7J7W361)
  guanine + H2O + H(+) = xanthine + NH4(+) [RHEA:14665]

Pathway: guanine degradation (purine metabolism) in Pipistrellus kuhlii.
